Pathway: Nicotinate and nicotinamide metabolism - Brumicola nitratireducens
KEGG pathway gni00760
Organism: Brumicola nitratireducens (Prokaryotes > Bacteria > other Gammaproteobacteria > Brumicola)
Genes are placed on KEGG's reference pathway by orthology. The organism may not use every step.
Class: Metabolism > Metabolism of cofactors and vitamins

[NAD biosynthesis, aspartate => quinolinate => NAD (module M00115, complete in this genome)]
Step 1: L-Aspartate => Iminoaspartate. L-Aspartate + Oxygen <=> Iminoaspartate + Hydrogen peroxide (R00481, EC 1.4.3.16). Catalysed by L-aspartate oxidase: nadB (GNIT_1080).
Step 2: Iminoaspartate => Quinolinate. Quinolinate + 2 H2O + Orthophosphate <=> Iminoaspartate + Glycerone phosphate (R04292, EC 2.5.1.72). Catalysed by quinolinate synthase: nadA (GNIT_1245).
Step 3: Quinolinate => Nicotinate D-ribonucleotide. Nicotinate D-ribonucleotide + Diphosphate + CO2 <=> Quinolinate + 5-Phospho-alpha-D-ribose 1-diphosphate (R03348, EC 2.4.2.19). Catalysed by nicotinate-nucleotide pyrophosphorylase (carboxylating): nadC (GNIT_2676).
Step 4: Nicotinate D-ribonucleotide <=> Deamino-NAD+. ATP + Nicotinate D-ribonucleotide <=> Diphosphate + Deamino-NAD+ (R03005, EC 2.7.7.1, 2.7.7.18). Catalysed by nicotinate-nucleotide adenylyltransferase: nadD (GNIT_2079); HTH-type transcriptional regulator, transcriptional repressor of NAD biosynthesis genes: GNIT_2603.
Step 5: Deamino-NAD+ => NAD+. ATP + Deamino-NAD+ + Ammonia <=> AMP + Diphosphate + NAD+ (R00189, EC 6.3.1.5). Catalysed by NAD+ synthase: nadE (GNIT_1073).

[Further reactions]
  Maleamate => Maleic acid. Maleic acid + Ammonia <=> Maleamate + H2O (R03540, EC 3.5.1.107). Catalysed by maleamate amidohydrolase: GNIT_3185.
  Nicotinate D-ribonucleotide => Nicotinate D-ribonucleoside. Nicotinate D-ribonucleotide + H2O <=> Nicotinate D-ribonucleoside + Orthophosphate (R03346, EC 3.1.3.5). Catalysed by 5'-nucleotidase / UDP-sugar diphosphatase: GNIT_0633.
  Deamino-NAD+ => Nicotinate D-ribonucleotide. Deamino-NAD+ + H2O <=> AMP + Nicotinate D-ribonucleotide (R03004, EC 3.6.1.22, 3.6.1.9). Catalysed by NAD+ diphosphatase: GNIT_3149; nucleoside triphosphate diphosphatase: mazG (GNIT_0725).
  NAD+ => Nicotinamide D-ribonucleotide. NAD+ + H2O <=> AMP + Nicotinamide D-ribonucleotide (R00103, EC 3.6.1.22, 3.6.1.9). Catalysed by NAD+ diphosphatase: GNIT_3149; nucleoside triphosphate diphosphatase: mazG.
  Nicotinamide D-ribonucleotide <=> NAD+. ATP + Nicotinamide D-ribonucleotide <=> Diphosphate + NAD+ (R00137, EC 2.7.7.1, 2.7.7.18). Catalysed by nicotinate-nucleotide adenylyltransferase: nadD; HTH-type transcriptional regulator, transcriptional repressor of NAD biosynthesis genes: GNIT_2603.
  NAD+ => NADP+. ATP + NAD+ <=> ADP + NADP+ (R00104, EC 2.7.1.23). Catalysed by NAD+ kinase: GNIT_2185.
  NAD+ <=> NADP+. NADPH + NAD+ + H+ <=> NADP+ + NADH + H+ (R13176, EC 7.1.1.1). Catalysed by proton-translocating NAD(P)+ transhydrogenase subunit alpha: pntA (GNIT_0255), pntA (GNIT_0256); proton-translocating NAD(P)+ transhydrogenase subunit beta: pntB (GNIT_0257).
  Nicotinamide D-ribonucleotide => Nicotinate D-ribonucleotide. Nicotinamide D-ribonucleotide + H2O <=> Nicotinate D-ribonucleotide + Ammonia (R02322, EC 3.5.1.42). Catalysed by nicotinamide-nucleotide amidase: GNIT_2508.
  Nicotinamide D-ribonucleotide => Nicotinamide-beta-riboside. Nicotinamide D-ribonucleotide + H2O <=> Nicotinamide-beta-riboside + Orthophosphate (R02323, EC 3.1.3.5). Catalysed by 5'-nucleotidase / UDP-sugar diphosphatase: GNIT_0633.
  Nicotinamide-beta-riboside => Nicotinamide D-ribonucleotide. ATP + Nicotinamide-beta-riboside <=> ADP + Nicotinamide D-ribonucleotide (R02324, EC 2.7.1.22). Catalysed by HTH-type transcriptional regulator, transcriptional repressor of NAD biosynthesis genes: GNIT_2603.

[Modules complete in this genome]
  NAD biosynthesis, aspartate => quinolinate => NAD (M00115)
